L-valine degradation in Oceanicella actignis

Class: Amino-acid degradation. Proteins placed by automatic annotation (unreviewed entries).

Member: 3-hydroxyisobutyrate dehydrogenase (EC 1.1.1.31). Genes: SAMN05216200_104239 (A0A1M7T6F4)
  3-hydroxy-2-methylpropanoate + NAD(+) = 2-methyl-3-oxopropanoate + NADH + H(+) [RHEA:17681]
